One subsystem of Gut microbiome atlas model msp_0759, a genome-scale metabolic model of unclassified Clostridiales 5 (metagenomic species pangenome msp_0759): 14 reactions.
The model file names no subsystems; reactions are grouped by the subsystem or pathway that their identifiers have in BiGG, VMH, KEGG or MetaCyc, so a group may be only a fragment of its pathway.

1. 5-Aminolevulinate hydro-lyase(adding 5-aminolevulinate and, EC 4.2.1.24
   2 5-Aminolevulinate => 2 H2O + H+ + Porphobilinogen  (cytosol)

2. Porphobilinogen ammonia-lyase (polymerizing), EC 2.5.1.61, 4.3.1.8
   H2O + 4 Porphobilinogen => 4 NH3 + Hydroxymethylbilane  (cytosol)

3. Hydroxymethylbilane hydro-lyase(cyclizing), EC 4.2.1.75
   Hydroxymethylbilane <=> H2O + UroporphyrinogenIII  (cytosol)

4. S-Adenosyl-L-methionine:uroporphyrin-III C-methyltransferase, EC 2.1.1.107
   2 S-Adenosyl-L-methionine + UroporphyrinogenIII <=> 2 S-Adenosyl-homocysteine + 2 H+ + Precorrin 2  (cytosol)

5. Uroporphyrinogen-III carboxy-lyase, EC 4.1.1.37
   4 H+ + UroporphyrinogenIII <=> 4 CO2 + CoproporphyrinogenIII  (cytosol)

6. coproporphyrinogen-III:S-adenosyl-L-methionine, EC 1.3.99.22
   2 S-Adenosyl-L-methionine + CoproporphyrinogenIII <=> 2 CO2 + 2 L-Methionine + ProtoporphyrinogenIX + 2 5'-Deoxyadenosine  (cytosol)

7. (S)-4-Amino-5-oxopentanoate 4,5-aminomutase, EC 5.4.3.8
   5-Aminolevulinate <=> L-Glutamate1-semialdehyde  (cytosol)

8. L-glutamate-semialdehyde: NADP+, EC 1.2.1.70
   NADPH + H+ + L-Glutamyl-tRNA-Glu <=> NADP + L-Glutamate1-semialdehyde + tRNA-Glu  (cytosol)

9. L-Glutamate:tRNA(Glu) ligase (AMP-forming), EC 6.1.1.17, 6.1.1.24
   ATP + L-Glutamate + H+ + tRNA-Glu => PPi + AMP + L-Glutamyl-tRNA-Glu  (cytosol)

10. S-Adenosyl-L-methionine:uroporphyrin-III C-methyltransferase, EC 4.99.1.4
   2 H+ + Siroheme => Sirohydrochlorin + Fe2+  (cytosol)

11. S-Adenosyl-L-methionine:uroporphyrin-III C-methyltransferase, EC 1.3.1.76, 2.1.1.107
   NADH + H+ + Sirohydrochlorin => NAD + Precorrin 2  (cytosol)

12. Protoporphyrin ferro-lyase, EC 4.99.1.1
   Protoporphyrin + Fe2+ => Heme + 2 H+  (cytosol)

13. alpha-ribazole 5-phosphate phosphatase, EC 3.1.3.73
   H2O + alpha-Ribazole 5'-phosphate => Phosphate + H+ + alpha-Ribazole  (cytosol)

14. Uroporphyrinogen I carboxy-lyase, EC 4.1.1.37
   4 H+ + UroporphyrinogenI <=> 4 CO2 + CoproporphyrinogenI  (cytosol)

Subsystem: Porphyrin and chlorophyll metabolism